AGORA2 Bacteroides xylanisolvens ERR2221366, a genome-scale metabolic model of Bacteroides xylanisolvens ERR2221366: subsystems with one or two reactions

- 4-nitrophenyl phosphate(2-) + Water -> proton + hydrogenphosphate + 4-Hydroxynitrobenzene, p-Nitrophenol in the cytosol. 4-Nitrophenyl phosphate phosphohydrolase (EC 3.1.3.1, 3.1.3.2, 3.1.3.41), encoded by ERR2221366.contigs.RAST.CDS.1184 or ERR2221366.contigs.RAST.CDS.648 or ERR2221366.contigs.RAST.CDS.4134.
- Benzamide + Water -> benzoate + Ammonium in the cytosol. Acylamide aminohydrolase (EC 3.5.1.4), encoded by ERR2221366.contigs.RAST.CDS.1548.
Subsystem: Aminobenzoate degradation

- L-cysteinylglycine + Water -> L-cysteine + Glycine in the cytosol. Alanyl Aminopeptidase (Cys-Gly) (EC 3.4.11.1, 3.4.11.2, 3.4.11.23, 3.4.13.-, 3.4.13.18), encoded by (ERR2221366.contigs.RAST.CDS.2762 or ERR2221366.contigs.RAST.CDS.2057) or (ERR2221366.contigs.RAST.CDS.4703 or ERR2221366.contigs.RAST.CDS.1788) or ERR2221366.contigs.RAST.CDS.1951.
- 2 Reduced glutathione + Nicotinamide adenine dinucleotide phosphate <-> Oxidized glutathione + proton + Nicotinamide adenine dinucleotide phosphate - reduced in the cytosol. glutathione disulfide reductase (EC 1.8.1.7), no gene assigned.
Subsystem: Glutathione metabolism

- L-aspartate + proton -> beta-alanine + Carbon dioxide in the cytosol. Aspartate 1-Decarboxylase (EC 4.1.1.11, 4.1.1.15), encoded by ERR2221366.contigs.RAST.CDS.4875.
Subsystem: Beta-alanine metabolism

- Benzamide [extracellular space] <-> Benzamide [periplasm]. Benzamide diffusion extracellular to periplasm, no gene assigned.
Subsystem: Transport, extracellular

- 2-Carboxy-2,5-dihydro-5-oxofuran-2-acetate + proton -> 5-Oxo-4,5-dihydrofuran-2-acetate + Carbon dioxide in the cytosol. 4-carboxymuconolactone decarboxylase (EC 4.1.1.44), encoded by ERR2221366.contigs.RAST.CDS.1488.
Subsystem: Benzoate degradation

- dTTP + D-Glucose 1-phosphate + proton -> dTDP-glucose(2-) + Diphosphate in the cytosol. Glucose-1-Phosphate Thymidylyltransferase (EC 2.7.7.24), encoded by ERR2221366.contigs.RAST.CDS.2853 or ERR2221366.contigs.RAST.CDS.1257.
- dTDP-glucose(2-) -> dTDP-4-dehydro-6-deoxy-alpha-D-glucose(2-) + Water in the cytosol. DTDPglucose 4, 6-Dehydratase (EC 4.2.1.46), encoded by ERR2221366.contigs.RAST.CDS.1258 or ERR2221366.contigs.RAST.CDS.2856.
Subsystem: Nucleotide sugar metabolism

- L-Glutamyl-tRNA(Glu) + proton + Nicotinamide adenine dinucleotide phosphate - reduced -> L-Glutamate 1-semialdehyde + Nicotinamide adenine dinucleotide phosphate + tRNA (Glu) in the cytosol. glutamyl-tRNA reductase (EC 1.2.1.70), no gene assigned.
- ATP + L-glutamate + tRNA (Glu) -> AMP + L-Glutamyl-tRNA(Glu) + Diphosphate in the cytosol. Glutamyl-tRNA synthetase (EC 6.1.1.17), encoded by ERR2221366.contigs.RAST.CDS.2014.
Subsystem: tRNA Charging

- GTP + Water -> 7,8-dihydroneopterin 3-triphosphate(4-) + Formate + proton in the cytosol. GTP Cyclohydrolase I (EC 3.5.4.16), encoded by ERR2221366.contigs.RAST.CDS.4930.
Subsystem: Tetrahydrobiopterin metabolism

- Carbon dioxide + Water <-> proton + Bicarbonate in the cytosol. Carboxylic Acid Dissociation (EC 4.2.1.1), encoded by ERR2221366.contigs.RAST.CDS.1020.
Subsystem: Miscellaneous

- ATP [cytosol] + Water [cytosol] + potassium [periplasm] -> ADP [cytosol] + proton [periplasm] + potassium [cytosol] + hydrogenphosphate [cytosol]. H+/K+ Gastric/Non-Gastric P-ATPase And ABC ATPase, periplasmatic (EC 3.6.3.10, 3.6.3.12), no gene assigned.
- 527 Water + Oat spelt xylan -> 528 aldehydo-D-xylose in the periplasm. Xylan degradation, assumed extracellular, periplasmatic, no gene assigned.
Subsystem: Drug metabolism

- Isopentenyl diphosphate <-> Dimethylallyl diphosphate in the cytosol. Isopentenyl-Diphosphate D-Isomerase (EC 5.3.3.2), encoded by ERR2221366.contigs.RAST.CDS.563 or ERR2221366.contigs.RAST.CDS.3813.
Subsystem: Squalene and cholesterol synthesis

- Water + Diphosphate -> proton + 2 hydrogenphosphate in the cytosol. Inorganic Diphosphatase (EC 3.6.1.1), no gene assigned.
- Water + triphosphate(5-) -> proton + hydrogenphosphate + Diphosphate in the cytosol. Inorganic Triphosphatase (EC 3.6.1.25), no gene assigned.
Subsystem: Oxidative phosphorylation

- Nicotinamide adenine dinucleotide phosphate + Protein dithiol <-> proton + Nicotinamide adenine dinucleotide phosphate - reduced + Protein disulfide in the cytosol. NADPH protein-disulfide oxidoreductase, encoded by ERR2221366.contigs.RAST.CDS.4681 or ERR2221366.contigs.RAST.CDS.1964.
- Water + Peptide-L-methionine + Oxidized thioredoxin <-> Peptide-L-methionine (R)-S-oxide + Reduced thioredoxin in the cytosol. Peptide-methionine thioredoxin-disulfide S-oxidoreductase, encoded by ERR2221366.contigs.RAST.CDS.2992.
Subsystem: Others

- ATP + Lipoate <-> lipoyl-AMP(1-) + Diphosphate in the cytosol. RE1944 (EC 2.3.1.65), encoded by ERR2221366.contigs.RAST.CDS.196.
Subsystem: Lipoate metabolism

- ATP + GTP + Water + sulfate -> 5-adenylyl sulfate(2-) + GDP + hydrogenphosphate + Diphosphate in the cytosol. Sulfate adenyltransferase (EC 2.7.7.4), encoded by ERR2221366.contigs.RAST.CDS.1312 and ERR2221366.contigs.RAST.CDS.1311.
- proton + Nicotinamide adenine dinucleotide phosphate - reduced + Oxidized thioredoxin <-> Nicotinamide adenine dinucleotide phosphate + Reduced thioredoxin in the cytosol. Thioredoxin reductase (EC 1.8.1.9), encoded by ERR2221366.contigs.RAST.CDS.4902.
Subsystem: Sulfur metabolism

- 2 proton + 2 superoxide -> Hydrogen peroxide + O2 in the cytosol. Superoxide Dismutase (EC 1.15.1.1), encoded by ERR2221366.contigs.RAST.CDS.3617.
- Hydrogen peroxide + Reduced thioredoxin -> 2 Water + Oxidized thioredoxin in the cytosol. hydrogen peroxide reductase (thioredoxin) (EC 1.11.1.7), encoded by ERR2221366.contigs.RAST.CDS.1995 or ERR2221366.contigs.RAST.CDS.2262 or ERR2221366.contigs.RAST.CDS.4904 or ERR2221366.contigs.RAST.CDS.3144 or ERR2221366.contigs.RAST.CDS.1766 or ERR2221366.contigs.RAST.CDS.3609.
Subsystem: ROS detoxification